AGORA2 Staphylococcus cohnii hu 01: Transport, extracellular (part 1 of 2)
Organism: Staphylococcus cohnii hu 01
181 reactions and 195 genes.

1. 1,2 diacylglycerol transport (extracellular to cytoplasm, n-C18:0)
   1,2-Diacyl-sn-glycerol (dioctadecanoyl, n-C18:0) [extracellular space] -> 1,2-Diacyl-sn-glycerol (dioctadecanoyl, n-C18:0) [cytosol]

2. 2-Hydroxyphenylacetate transport in via proton symport reversible
   2-Hydroxyphenylacetate [extracellular space] + H+ [extracellular space] <-> 2-Hydroxyphenylacetate [cytosol] + H+ [cytosol]

3. 2-Oxobutanoate transport via proton symport, reversible
   2-Oxobutanoate [extracellular space] + H+ [extracellular space] <-> 2-Oxobutanoate [cytosol] + H+ [cytosol]

4. 3-Hydroxyphenylacetate transport in via proton symport reversible
   3-Hydroxyphenylacetate [extracellular space] + H+ [extracellular space] <-> 3-Hydroxyphenylacetate [cytosol] + H+ [cytosol]

5. (3,4-dihydroxyphenyl)acetate transport in via proton symport reversible
   (3,4-dihydroxyphenyl)acetate [extracellular space] + H+ [extracellular space] <-> (3,4-dihydroxyphenyl)acetate [cytosol] + H+ [cytosol]

6. 3-Methyl-2-oxopentanoate transport via proton symport reversible
   3-methyl-2-oxopentanoate [extracellular space] + H+ [extracellular space] <-> 3-methyl-2-oxopentanoate [cytosol] + H+ [cytosol]

7. 4-aminobenzoic acid transport via proton symport
   4-Aminobenzoate [extracellular space] + H+ [extracellular space] -> 4-Aminobenzoate [cytosol] + H+ [cytosol]

8. 4-Hydroxybenzoate transport via proton symport
   4-hydroxybenzoate [extracellular space] + H+ [extracellular space] <-> 4-hydroxybenzoate [cytosol] + H+ [cytosol]

9. Transport of 4-Aminobutyrate  via Proton Symport, Reversible
   4-Aminobutanoate [extracellular space] + H+ [extracellular space] <-> 4-Aminobutanoate [cytosol] + H+ [cytosol]
   Genes: g.213837.CDS.1087

10. Acetoacetate Transport via Proton Symport
   Acetoacetate [extracellular space] + H+ [extracellular space] <-> Acetoacetate [cytosol] + H+ [cytosol]
   Genes: g.213837.CDS.134

11. Acetaldehyde Reversible Transport
   Acetaldehyde [extracellular space] <-> Acetaldehyde [cytosol]

12. N-Acetyl-D-glucosamine transport via PEP:Pyr PTS, EC 2.7.1.69
   N-acetyl-D-glucosamine [extracellular space] + Phosphoenolpyruvate [cytosol] -> N-acetyl-D-glucosamine 6-phosphate(2-) [cytosol] + Pyruvate [cytosol]
   Genes: (g.213837.CDS.806 or g.213837.CDS.2829) and (g.213837.CDS.806 or g.213837.CDS.2829) and unknown gene and g.213837.CDS.2520

13. acetate transporter
   Acetate [extracellular space] <-> Acetate [cytosol]

14. Adenosine Transport Cnt3
   Adenosine [extracellular space] + H+ [extracellular space] <-> Adenosine [cytosol] + H+ [cytosol]
   Genes: g.213837.CDS.1424 or g.213837.CDS.91 or g.213837.CDS.1562 or g.213837.CDS.747 or g.213837.CDS.108 or g.213837.CDS.867 or g.213837.CDS.1802

15. L-alanyl-L-aspartate transport via ABC system
   L-alanyl-L-aspartate [extracellular space] + ATP [cytosol] + H2O [cytosol] -> ADP [cytosol] + L-alanyl-L-aspartate [cytosol] + H+ [cytosol] + phosphate [cytosol]
   Genes: (g.213837.CDS.5097 or g.213837.CDS.617 or g.213837.CDS.4553 or g.213837.CDS.3567) or (g.213837.CDS.3332 or g.213837.CDS.623 or g.213837.CDS.4864 or g.213837.CDS.5212 or g.213837.CDS.1449 or g.213837.CDS.3494 or g.213837.CDS.4414) or (g.213837.CDS.519 or g.213837.CDS.5173 or g.213837.CDS.4782 or g.213837.CDS.3885) or (g.213837.CDS.3982 or g.213837.CDS.1179 or g.213837.CDS.5180 or g.213837.CDS.4326 or g.213837.CDS.743 or g.213837.CDS.1413 or g.213837.CDS.387 or g.213837.CDS.4845 or g.213837.CDS.5592 or g.213837.CDS.3784 or g.213837.CDS.5622 or g.213837.CDS.4259 or g.213837.CDS.5189 or g.213837.CDS.1906 or g.213837.CDS.4697)

16. L-alanyl-L-glutamine transport via ABC system
   L-alanyl-L-glutamine [extracellular space] + ATP [cytosol] + H2O [cytosol] -> ADP [cytosol] + L-alanyl-L-glutamine [cytosol] + H+ [cytosol] + phosphate [cytosol]
   Genes: (g.213837.CDS.3567 or g.213837.CDS.4553 or g.213837.CDS.5097 or g.213837.CDS.617) or (g.213837.CDS.4864 or g.213837.CDS.5212 or g.213837.CDS.623 or g.213837.CDS.1449 or g.213837.CDS.3332 or g.213837.CDS.4414 or g.213837.CDS.3494) or (g.213837.CDS.3885 or g.213837.CDS.5173 or g.213837.CDS.4782 or g.213837.CDS.519) or (g.213837.CDS.5180 or g.213837.CDS.3982 or g.213837.CDS.1179 or g.213837.CDS.387 or g.213837.CDS.1413 or g.213837.CDS.743 or g.213837.CDS.4326 or g.213837.CDS.3784 or g.213837.CDS.5592 or g.213837.CDS.4845 or g.213837.CDS.1906 or g.213837.CDS.4697 or g.213837.CDS.5189 or g.213837.CDS.4259 or g.213837.CDS.5622)

17. L-alanyl-L-glutamate transport via ABC system
   L-alanyl-L-glutamate [extracellular space] + ATP [cytosol] + H2O [cytosol] -> ADP [cytosol] + L-alanyl-L-glutamate [cytosol] + H+ [cytosol] + phosphate [cytosol]
   Genes: (g.213837.CDS.4553 or g.213837.CDS.617 or g.213837.CDS.5097 or g.213837.CDS.3567) or (g.213837.CDS.3332 or g.213837.CDS.4864 or g.213837.CDS.1449 or g.213837.CDS.623 or g.213837.CDS.5212 or g.213837.CDS.4414 or g.213837.CDS.3494) or (g.213837.CDS.5173 or g.213837.CDS.4782 or g.213837.CDS.3885 or g.213837.CDS.519) or (g.213837.CDS.387 or g.213837.CDS.1413 or g.213837.CDS.743 or g.213837.CDS.4326 or g.213837.CDS.5180 or g.213837.CDS.1179 or g.213837.CDS.3982 or g.213837.CDS.4697 or g.213837.CDS.1906 or g.213837.CDS.5189 or g.213837.CDS.4259 or g.213837.CDS.5622 or g.213837.CDS.5592 or g.213837.CDS.3784 or g.213837.CDS.4845)

18. L-alanylglycine transport via ABC system
   L-alanylglycine [extracellular space] + ATP [cytosol] + H2O [cytosol] -> ADP [cytosol] + L-alanylglycine [cytosol] + H+ [cytosol] + phosphate [cytosol]
   Genes: (g.213837.CDS.4553 or g.213837.CDS.5097 or g.213837.CDS.617 or g.213837.CDS.3567) or (g.213837.CDS.4864 or g.213837.CDS.623 or g.213837.CDS.1449 or g.213837.CDS.5212 or g.213837.CDS.3332 or g.213837.CDS.3494 or g.213837.CDS.4414) or (g.213837.CDS.5173 or g.213837.CDS.4782 or g.213837.CDS.3885 or g.213837.CDS.519) or (g.213837.CDS.5180 or g.213837.CDS.3982 or g.213837.CDS.1179 or g.213837.CDS.743 or g.213837.CDS.387 or g.213837.CDS.1413 or g.213837.CDS.4326 or g.213837.CDS.4845 or g.213837.CDS.3784 or g.213837.CDS.5592 or g.213837.CDS.5189 or g.213837.CDS.4697 or g.213837.CDS.1906 or g.213837.CDS.5622 or g.213837.CDS.4259)

19. L-alanyl-L-histidine transport via ABC system
   L-alanyl-L-histidine [extracellular space] + ATP [cytosol] + H2O [cytosol] -> ADP [cytosol] + L-alanyl-L-histidine [cytosol] + H+ [cytosol] + phosphate [cytosol]
   Genes: (g.213837.CDS.3567 or g.213837.CDS.4553 or g.213837.CDS.617 or g.213837.CDS.5097) or (g.213837.CDS.3332 or g.213837.CDS.4864 or g.213837.CDS.1449 or g.213837.CDS.623 or g.213837.CDS.5212 or g.213837.CDS.3494 or g.213837.CDS.4414) or (g.213837.CDS.519 or g.213837.CDS.3885 or g.213837.CDS.5173 or g.213837.CDS.4782) or (g.213837.CDS.3982 or g.213837.CDS.1179 or g.213837.CDS.5180 or g.213837.CDS.4326 or g.213837.CDS.743 or g.213837.CDS.387 or g.213837.CDS.1413 or g.213837.CDS.4845 or g.213837.CDS.3784 or g.213837.CDS.5592 or g.213837.CDS.5622 or g.213837.CDS.4259 or g.213837.CDS.5189 or g.213837.CDS.4697 or g.213837.CDS.1906)

20. L-alanyl-L-leucine transport via ABC system
   L-alanyl-L-leucine [extracellular space] + ATP [cytosol] + H2O [cytosol] -> ADP [cytosol] + L-alanyl-L-leucine [cytosol] + H+ [cytosol] + phosphate [cytosol]
   Genes: (g.213837.CDS.617 or g.213837.CDS.5097 or g.213837.CDS.4553 or g.213837.CDS.3567) or (g.213837.CDS.3332 or g.213837.CDS.4864 or g.213837.CDS.1449 or g.213837.CDS.623 or g.213837.CDS.5212 or g.213837.CDS.4414 or g.213837.CDS.3494) or (g.213837.CDS.519 or g.213837.CDS.3885 or g.213837.CDS.5173 or g.213837.CDS.4782) or (g.213837.CDS.1906 or g.213837.CDS.4697 or g.213837.CDS.5189 or g.213837.CDS.4259 or g.213837.CDS.5622 or g.213837.CDS.3784 or g.213837.CDS.5592 or g.213837.CDS.4845 or g.213837.CDS.387 or g.213837.CDS.1413 or g.213837.CDS.743 or g.213837.CDS.4326 or g.213837.CDS.5180 or g.213837.CDS.1179 or g.213837.CDS.3982)

21. L-alanyl-L-threonine transport via ABC system
   L-alanyl-L-threonine [extracellular space] + ATP [cytosol] + H2O [cytosol] -> ADP [cytosol] + L-alanyl-L-threonine [cytosol] + H+ [cytosol] + phosphate [cytosol]
   Genes: (g.213837.CDS.3567 or g.213837.CDS.5097 or g.213837.CDS.617 or g.213837.CDS.4553) or (g.213837.CDS.5212 or g.213837.CDS.4864 or g.213837.CDS.623 or g.213837.CDS.1449 or g.213837.CDS.3332 or g.213837.CDS.3494 or g.213837.CDS.4414) or (g.213837.CDS.3885 or g.213837.CDS.4782 or g.213837.CDS.5173 or g.213837.CDS.519) or (g.213837.CDS.4845 or g.213837.CDS.5592 or g.213837.CDS.3784 or g.213837.CDS.5189 or g.213837.CDS.1906 or g.213837.CDS.4697 or g.213837.CDS.5622 or g.213837.CDS.4259 or g.213837.CDS.5180 or g.213837.CDS.3982 or g.213837.CDS.1179 or g.213837.CDS.743 or g.213837.CDS.387 or g.213837.CDS.1413 or g.213837.CDS.4326)

22. Alanine-Sodium symporter
   L-alanine [extracellular space] + Sodium [extracellular space] <-> L-alanine [cytosol] + Sodium [cytosol]
   Genes: g.213837.CDS.860 or g.213837.CDS.1471 or g.213837.CDS.167 or g.213837.CDS.296 or g.213837.CDS.4360

23. arbutin transport via PEP:Pyr PTS
   Arbutin [extracellular space] + Phosphoenolpyruvate [cytosol] -> Arbutin 6-phosphate [cytosol] + Pyruvate [cytosol]
   Genes: unknown genes and g.213837.CDS.2520 and unknown gene

24. L-arabinose transport via ABC system, EC 3.6.3.17
   L-arabinose [extracellular space] + ATP [cytosol] + H2O [cytosol] -> ADP [cytosol] + L-arabinose [cytosol] + H+ [cytosol] + phosphate [cytosol]
   Genes: g.213837.CDS.3428

25. L arginine transport in via proton symport
   L-arginine [extracellular space] + H+ [extracellular space] -> L-arginine [cytosol] + H+ [cytosol]
   Genes: g.213837.CDS.1759 or g.213837.CDS.2464 or g.213837.CDS.934 or g.213837.CDS.1597

26. Y+Lat2 Utilized Transport
   L-arginine [extracellular space] + Ornithine [cytosol] <-> L-arginine [cytosol] + Ornithine [extracellular space]
   Genes: g.213837.CDS.1118 or g.213837.CDS.4842 or g.213837.CDS.3684

27. arsenobetaine transport in via ABC system
   Arsenobetaine [extracellular space] + ATP [cytosol] + H2O [cytosol] -> ADP [cytosol] + Arsenobetaine [cytosol] + H+ [cytosol] + phosphate [cytosol]
   Genes: (g.213837.CDS.2443 or g.213837.CDS.1479) and (g.213837.CDS.2329 or g.213837.CDS.1327) and (g.213837.CDS.1479 or g.213837.CDS.2403)

28. arsenobetaine transport in via proton symport
   Arsenobetaine [extracellular space] + H+ [extracellular space] <-> Arsenobetaine [cytosol] + H+ [cytosol]
   Genes: g.213837.CDS.458 or g.213837.CDS.2866

29. arsenite transport via diffusion
   arsenite [extracellular space] <-> arsenite [cytosol]
   Genes: g.213837.CDS.423 or g.213837.CDS.4308 or g.213837.CDS.529

30. Arsenate transport via permease
   arsenate [extracellular space] <-> arsenate [cytosol]
   Genes: g.213837.CDS.423 or g.213837.CDS.4308 or g.213837.CDS.529

31. L-aspartate reversible transport via proton symport
   L-aspartate [extracellular space] + H+ [extracellular space] <-> L-aspartate [cytosol] + H+ [cytosol]
   Genes: g.213837.CDS.4155 or g.213837.CDS.1488

32. Transport of (R)-3-hydroxybutanoate [extraorganism-cytosol](passive)
   (R)-3-hydroxybutyrate [extracellular space] <-> (R)-3-hydroxybutyrate [cytosol]
   Genes: g.213837.CDS.1241

33. Biotin transport via ABC system
   ATP [cytosol] + Biotin [extracellular space] + H2O [cytosol] -> ADP [cytosol] + Biotin [cytosol] + H+ [cytosol] + phosphate [cytosol]
   Genes: g.213837.CDS.373 or g.213837.CDS.2308

34. butanesulfonate transport via ABC system
   ATP [cytosol] + butanesulfonate [extracellular space] + H2O [cytosol] -> ADP [cytosol] + butanesulfonate [cytosol] + H+ [cytosol] + phosphate [cytosol]
   Genes: g.213837.CDS.603 and g.213837.CDS.877 and g.213837.CDS.344

35. Butyrate transport via proton symport
   Butyrate [extracellular space] + H+ [extracellular space] -> Butyrate [cytosol] + H+ [cytosol]
   Genes: g.213837.CDS.134

36. Benzamide transport via proton symport
   Benzamide [extracellular space] + H+ [extracellular space] <-> Benzamide [cytosol] + H+ [cytosol]

37. beta-glucuronidase reaction product export Benzoate
   benzoate [cytosol] -> benzoate [extracellular space]

38. Calcium transport via proton antiport, irreversible
   calcium(2+) [extracellular space] + H+ [cytosol] -> calcium(2+) [cytosol] + H+ [extracellular space]
   Genes: g.213837.CDS.270

39. cadmium transport out via ABC system, EC 3.6.3.3, 3.6.3.46
   ATP [cytosol] + Cadmium [cytosol] + H2O [cytosol] -> ADP [cytosol] + Cadmium [extracellular space] + H+ [cytosol] + phosphate [cytosol]
   Genes: g.213837.CDS.1890 or g.213837.CDS.864

40. cadmium transport out via antiport, reversible
   Cadmium [cytosol] + H+ [extracellular space] + potassium [extracellular space] <-> Cadmium [extracellular space] + H+ [cytosol] + potassium [cytosol]
   Genes: g.213837.CDS.440

41. potassium transport via uniport reversible (facilitated diffusion)
   potassium [extracellular space] <-> potassium [cytosol]

42. potassium proton antiporter irreversible
   H+ [extracellular space] + potassium [cytosol] -> H+ [cytosol] + potassium [extracellular space]
   Genes: g.213837.CDS.2960 or g.213837.CDS.5087

43. Zinc transport out via antiport
   H+ [extracellular space] + potassium [extracellular space] + Zinc [cytosol] <-> H+ [cytosol] + potassium [cytosol] + Zinc [extracellular space]
   Genes: g.213837.CDS.440

44. zinc transport via ABC system, EC 3.6.3.5
   ATP [cytosol] + H2O [cytosol] + Zinc [extracellular space] -> ADP [cytosol] + H+ [cytosol] + phosphate [cytosol] + Zinc [cytosol]
   Genes: g.213837.CDS.2849 and g.213837.CDS.2688 and g.213837.CDS.2867

45. cellobiose transport via PEPPyr PTS
   cellobiose [extracellular space] + Phosphoenolpyruvate [cytosol] -> 6-Phospho-beta-D-glucosyl-(1,4)-D-glucose [cytosol] + Pyruvate [cytosol]
   Genes: ((g.213837.CDS.808 or g.213837.CDS.4961 or g.213837.CDS.635) and (g.213837.CDS.4219 or g.213837.CDS.209 or g.213837.CDS.231)) or (g.213837.CDS.4328 or g.213837.CDS.933 or g.213837.CDS.100)

46. L-cysteinylglycine transport via ABC system
   ATP [cytosol] + L-cysteinylglycine [extracellular space] + H2O [cytosol] -> ADP [cytosol] + L-cysteinylglycine [cytosol] + H+ [cytosol] + phosphate [cytosol]
   Genes: (g.213837.CDS.5097 or g.213837.CDS.617 or g.213837.CDS.4553 or g.213837.CDS.3567) or (g.213837.CDS.3494 or g.213837.CDS.4414 or g.213837.CDS.623 or g.213837.CDS.4864 or g.213837.CDS.5212 or g.213837.CDS.1449 or g.213837.CDS.3332) or (g.213837.CDS.519 or g.213837.CDS.3885 or g.213837.CDS.4782 or g.213837.CDS.5173) or (g.213837.CDS.5180 or g.213837.CDS.3982 or g.213837.CDS.1179 or g.213837.CDS.743 or g.213837.CDS.387 or g.213837.CDS.1413 or g.213837.CDS.4326 or g.213837.CDS.4845 or g.213837.CDS.5592 or g.213837.CDS.3784 or g.213837.CDS.5189 or g.213837.CDS.4697 or g.213837.CDS.1906 or g.213837.CDS.5622 or g.213837.CDS.4259)

47. choline transport via proton symport, reversible
   Choline [extracellular space] + H+ [extracellular space] <-> Choline [cytosol] + H+ [cytosol]
   Genes: g.213837.CDS.5731

48. CO2 Transporter via Diffusion
   CO2 [extracellular space] <-> CO2 [cytosol]

49. cobalt transport in/out via permease (no H+)
   Co2+ [cytosol] <-> Co2+ [extracellular space]
   Genes: g.213837.CDS.1733 or g.213837.CDS.3261 or g.213837.CDS.2533

50. Crotono-betaine ABC transport
   ATP [cytosol] + crotonobetaine [extracellular space] + H2O [cytosol] -> ADP [cytosol] + crotonobetaine [cytosol] + H+ [cytosol] + phosphate [cytosol]
   Genes: (g.213837.CDS.2329 or g.213837.CDS.1327) and (g.213837.CDS.1479 or g.213837.CDS.2443) and (g.213837.CDS.2403 or g.213837.CDS.1479)

51. Cytidine Transport in via Proton Symport, Reversible
   Cytidine [extracellular space] + H+ [extracellular space] <-> Cytidine [cytosol] + H+ [cytosol]
   Genes: g.213837.CDS.1802 or g.213837.CDS.867 or g.213837.CDS.108 or g.213837.CDS.747 or g.213837.CDS.91 or g.213837.CDS.1562 or g.213837.CDS.1424

52. deoxyadenosine transport in via proton symport reversible
   2-deoxyadenosine [extracellular space] + H+ [extracellular space] <-> 2-deoxyadenosine [cytosol] + H+ [cytosol]
   Genes: (g.213837.CDS.747 or g.213837.CDS.91 or g.213837.CDS.1424 or g.213837.CDS.1562 or g.213837.CDS.1802 or g.213837.CDS.867 or g.213837.CDS.108) and unknown gene

53. D-Alanine Transport via Proton Symport
   D-alanine [extracellular space] + H+ [extracellular space] <-> D-alanine [cytosol] + H+ [cytosol]
   Genes: g.213837.CDS.3152 or (g.213837.CDS.3152 and unknown gene)

54. deoxycytidine transport in via proton symport reversible
   Deoxycytidine [extracellular space] + H+ [extracellular space] <-> Deoxycytidine [cytosol] + H+ [cytosol]
   Genes: g.213837.CDS.867 or g.213837.CDS.1802 or g.213837.CDS.108 or g.213837.CDS.747 or g.213837.CDS.91 or g.213837.CDS.1562 or g.213837.CDS.1424

55. Dextrin uptake via ABC transporter
   ATP [cytosol] + Dextrin [extracellular space] + H2O [cytosol] -> ADP [cytosol] + Dextrin [cytosol] + H+ [cytosol] + phosphate [cytosol]

56. deoxyguanosine transport in via proton symport
   Deoxyguanosine [extracellular space] + H+ [extracellular space] -> Deoxyguanosine [cytosol] + H+ [cytosol]
   Genes: g.213837.CDS.108 or g.213837.CDS.867 or g.213837.CDS.1802 or g.213837.CDS.1562 or g.213837.CDS.91 or g.213837.CDS.1424 or g.213837.CDS.747

57. deoxyinosine transport in via proton symport
   Deoxyinosine [extracellular space] + H+ [extracellular space] -> Deoxyinosine [cytosol] + H+ [cytosol]
   Genes: g.213837.CDS.867 or g.213837.CDS.1802 or g.213837.CDS.108 or g.213837.CDS.747 or g.213837.CDS.1424 or g.213837.CDS.91 or g.213837.CDS.1562

58. Deoxyribose transport via ABC system
   ATP [cytosol] + 2-deoxy-D-ribose [extracellular space] + H2O [cytosol] -> ADP [cytosol] + 2-deoxy-D-ribose [cytosol] + H+ [cytosol] + phosphate [cytosol]
   Genes: g.213837.CDS.1021 and g.213837.CDS.1571 and g.213837.CDS.1490 and g.213837.CDS.1178

59. d_Serine transport via proton symport
   H+ [extracellular space] + D-serine [extracellular space] <-> H+ [cytosol] + D-serine [cytosol]
   Genes: g.213837.CDS.3152

60. deoxyuridine transport in via proton symport
   Deoxyuridine [extracellular space] + H+ [extracellular space] -> Deoxyuridine [cytosol] + H+ [cytosol]
   Genes: g.213837.CDS.1802 or g.213837.CDS.867 or g.213837.CDS.108 or g.213837.CDS.747 or g.213837.CDS.1424 or g.213837.CDS.91 or g.213837.CDS.1562

61. ethanesulfonate transport via ABC system
   ATP [cytosol] + ethanesulfonate [extracellular space] + H2O [cytosol] -> ADP [cytosol] + ethanesulfonate [cytosol] + H+ [cytosol] + phosphate [cytosol]
   Genes: g.213837.CDS.344 and g.213837.CDS.877 and g.213837.CDS.603

62. ethanol reversible transport via proton symport
   Ethanol [extracellular space] + H+ [extracellular space] <-> Ethanol [cytosol] + H+ [cytosol]

63. iron (II) transport via ABC system
   ATP [cytosol] + Fe2+ [extracellular space] + H2O [cytosol] -> ADP [cytosol] + Fe2+ [cytosol] + H+ [cytosol] + phosphate [cytosol]
   Genes: g.213837.CDS.607 or g.213837.CDS.2920 or g.213837.CDS.2494

64. iron (III) transport via ABC system, EC 3.6.3.30
   ATP [cytosol] + Fe3+ [extracellular space] + H2O [cytosol] -> ADP [cytosol] + Fe3+ [cytosol] + H+ [cytosol] + phosphate [cytosol]

65. iron (III) dicitrate transport via ABC system
   ATP [cytosol] + 2 Citrate [extracellular space] + Fe3+ [extracellular space] + H2O [cytosol] -> ADP [cytosol] + 2 Citrate [cytosol] + Fe3+ [cytosol] + H+ [cytosol] + phosphate [cytosol]
   Genes: g.213837.CDS.4980 or g.213837.CDS.4319 or g.213837.CDS.1845

66. formate transport via diffusion
   Formate [extracellular space] <-> Formate [cytosol]

67. D-fructose transport via PEP:Pyr PTS
   D-Fructose [extracellular space] + Phosphoenolpyruvate [cytosol] -> D-Fructose 1-phosphate [cytosol] + Pyruvate [cytosol]
   Genes: g.213837.CDS.1462 and g.213837.CDS.1462 and unknown gene and g.213837.CDS.2520 and g.213837.CDS.1462

68. Galactitol transport via PEP:Pyr PTS
   galactitol [extracellular space] + Phosphoenolpyruvate [cytosol] -> Galactitol 1-phosphate [cytosol] + Pyruvate [cytosol]
   Genes: g.213837.CDS.2520 and unknown genes

69. D-glucosamine transport via PEP:Pyr PTS
   D-Glucosamine [extracellular space] + Phosphoenolpyruvate [cytosol] -> D-Glucosamine 6-phosphate [cytosol] + Pyruvate [cytosol]
   Genes: g.213837.CDS.2520 and unknown gene

70. gbbtn[c] ABC transport
   ATP [cytosol] + gamma-butyrobetaine [extracellular space] + H2O [cytosol] -> ADP [cytosol] + gamma-butyrobetaine [cytosol] + H+ [cytosol] + phosphate [cytosol]
   Genes: (g.213837.CDS.2403 or g.213837.CDS.1479) and (g.213837.CDS.2329 or g.213837.CDS.1327) and (g.213837.CDS.1479 or g.213837.CDS.2443)

71. D-glucose transport via ABC system, EC 3.6.3.17
   ATP [cytosol] + D-glucose [extracellular space] + H2O [cytosol] -> ADP [cytosol] + D-glucose [cytosol] + H+ [cytosol] + phosphate [cytosol]
   Genes: g.213837.CDS.3428

72. D-glucose transport via PEP:Pyr PTS
   D-glucose [extracellular space] + Phosphoenolpyruvate [cytosol] -> D-Glucose 6-phosphate [cytosol] + Pyruvate [cytosol]
   Genes: (unknown gene and g.213837.CDS.4078 and unknown genes and g.213837.CDS.4078 and g.213837.CDS.2520 and unknown genes or (g.213837.CDS.3616 and g.213837.CDS.3616)

73. L-glutamine transport via ABC system, EC 3.6.3.21
   ATP [cytosol] + L-glutamine [extracellular space] + H2O [cytosol] -> ADP [cytosol] + L-glutamine [cytosol] + H+ [cytosol] + phosphate [cytosol]
   Genes: unknown gene and g.213837.CDS.1391 and g.213837.CDS.447

74. Transport of L-Glutamine  via Sodium Symport, Reversible
   L-glutamine [extracellular space] + Sodium [extracellular space] -> L-glutamine [cytosol] + Sodium [cytosol]
   Genes: g.213837.CDS.852

75. L-glutamate transport via proton symport, reversible
   L-glutamate [extracellular space] + H+ [extracellular space] <-> L-glutamate [cytosol] + H+ [cytosol]
   Genes: g.213837.CDS.4734 or (g.213837.CDS.1488 or g.213837.CDS.4155)

76. Glycyl-L-asparagine transport via ABC system
   ATP [cytosol] + Glycyl-L-asparagine [extracellular space] + H2O [cytosol] -> ADP [cytosol] + Glycyl-L-asparagine [cytosol] + H+ [cytosol] + phosphate [cytosol]
   Genes: (g.213837.CDS.4553 or g.213837.CDS.617 or g.213837.CDS.5097 or g.213837.CDS.3567) or (g.213837.CDS.3494 or g.213837.CDS.4414 or g.213837.CDS.3332 or g.213837.CDS.623 or g.213837.CDS.4864 or g.213837.CDS.5212 or g.213837.CDS.1449) or (g.213837.CDS.3885 or g.213837.CDS.4782 or g.213837.CDS.5173 or g.213837.CDS.519) or (g.213837.CDS.4326 or g.213837.CDS.743 or g.213837.CDS.1413 or g.213837.CDS.387 or g.213837.CDS.1179 or g.213837.CDS.3982 or g.213837.CDS.5180 or g.213837.CDS.5622 or g.213837.CDS.4259 or g.213837.CDS.5189 or g.213837.CDS.1906 or g.213837.CDS.4697 or g.213837.CDS.4845 or g.213837.CDS.3784 or g.213837.CDS.5592)

77. Glycyl-L-aspartate transport via ABC system
   ATP [cytosol] + Glycyl-L-aspartate [extracellular space] + H2O [cytosol] -> ADP [cytosol] + Glycyl-L-aspartate [cytosol] + H+ [cytosol] + phosphate [cytosol]
   Genes: (g.213837.CDS.3567 or g.213837.CDS.4553 or g.213837.CDS.5097 or g.213837.CDS.617) or (g.213837.CDS.5212 or g.213837.CDS.4864 or g.213837.CDS.623 or g.213837.CDS.1449 or g.213837.CDS.3332 or g.213837.CDS.4414 or g.213837.CDS.3494) or (g.213837.CDS.519 or g.213837.CDS.4782 or g.213837.CDS.5173 or g.213837.CDS.3885) or (g.213837.CDS.1179 or g.213837.CDS.3982 or g.213837.CDS.5180 or g.213837.CDS.4326 or g.213837.CDS.1413 or g.213837.CDS.387 or g.213837.CDS.743 or g.213837.CDS.5592 or g.213837.CDS.3784 or g.213837.CDS.4845 or g.213837.CDS.4259 or g.213837.CDS.5622 or g.213837.CDS.1906 or g.213837.CDS.4697 or g.213837.CDS.5189)

78. Glycine betaine transport via ABC system
   ATP [cytosol] + glycine betaine [extracellular space] + H2O [cytosol] -> ADP [cytosol] + glycine betaine [cytosol] + H+ [cytosol] + phosphate [cytosol]
   Genes: ((g.213837.CDS.2403 or g.213837.CDS.1479) and (g.213837.CDS.2329 or g.213837.CDS.1327) and (g.213837.CDS.1479 or g.213837.CDS.2443)) or (g.213837.CDS.1327 or g.213837.CDS.2329)

79. Glycine betaine transport via proton symport, reversible
   glycine betaine [extracellular space] + H+ [extracellular space] <-> glycine betaine [cytosol] + H+ [cytosol]
   Genes: g.213837.CDS.2866 or g.213837.CDS.458

80. sn-Glycerol 3-phosphate transport via ABC system, EC 3.6.3.20
   ATP [cytosol] + Glycerol 3-phosphate [extracellular space] + H2O [cytosol] -> ADP [cytosol] + Glycerol 3-phosphate [cytosol] + H+ [cytosol] + phosphate [cytosol]
   Genes: g.213837.CDS.2974 or g.213837.CDS.2694 or g.213837.CDS.2856 or g.213837.CDS.2089

81. glycerol-3-phosphate transport in via proton symport
   Glycerol 3-phosphate [extracellular space] + H+ [extracellular space] <-> Glycerol 3-phosphate [cytosol] + H+ [cytosol]
   Genes: g.213837.CDS.1535

82. Gly-Cys ABC transporter
   ATP [cytosol] + Gly-Cys [extracellular space] + H2O [cytosol] -> ADP [cytosol] + Gly-Cys [cytosol] + H+ [cytosol] + phosphate [cytosol]
   Genes: (g.213837.CDS.3567 or g.213837.CDS.5097 or g.213837.CDS.617 or g.213837.CDS.4553) or (g.213837.CDS.4414 or g.213837.CDS.3494 or g.213837.CDS.4864 or g.213837.CDS.623 or g.213837.CDS.1449 or g.213837.CDS.5212 or g.213837.CDS.3332) or (g.213837.CDS.3885 or g.213837.CDS.5173 or g.213837.CDS.4782 or g.213837.CDS.519) or (g.213837.CDS.387 or g.213837.CDS.1413 or g.213837.CDS.743 or g.213837.CDS.4326 or g.213837.CDS.5180 or g.213837.CDS.1179 or g.213837.CDS.3982 or g.213837.CDS.1906 or g.213837.CDS.4697 or g.213837.CDS.5189 or g.213837.CDS.4259 or g.213837.CDS.5622 or g.213837.CDS.5592 or g.213837.CDS.3784 or g.213837.CDS.4845)

83. Glycerol Transport via Channel
   Glycerol [cytosol] <-> Glycerol [extracellular space]
   Genes: g.213837.CDS.2635

84. Glycyl-L-glutamine transport via ABC system
   ATP [cytosol] + Glycyl-L-glutamine [extracellular space] + H2O [cytosol] -> ADP [cytosol] + Glycyl-L-glutamine [cytosol] + H+ [cytosol] + phosphate [cytosol]
   Genes: (g.213837.CDS.617 or g.213837.CDS.5097 or g.213837.CDS.4553 or g.213837.CDS.3567) or (g.213837.CDS.4414 or g.213837.CDS.3494 or g.213837.CDS.1449 or g.213837.CDS.4864 or g.213837.CDS.623 or g.213837.CDS.5212 or g.213837.CDS.3332) or (g.213837.CDS.4782 or g.213837.CDS.5173 or g.213837.CDS.3885 or g.213837.CDS.519) or (g.213837.CDS.4259 or g.213837.CDS.5622 or g.213837.CDS.4697 or g.213837.CDS.1906 or g.213837.CDS.5189 or g.213837.CDS.3784 or g.213837.CDS.5592 or g.213837.CDS.4845 or g.213837.CDS.4326 or g.213837.CDS.1413 or g.213837.CDS.387 or g.213837.CDS.743 or g.213837.CDS.3982 or g.213837.CDS.1179 or g.213837.CDS.5180)